LPS lipid A biosynthesis in Flagellimonas lutimaris

Class: Bacterial outer membrane biogenesis. Proteins placed by automatic annotation (unreviewed entries).

Member: UDP-3-O-(3-hydroxymyristoyl)glucosamine N-acyltransferase (EC 2.3.1.191). Genes: lpxD (D2V08_16615, A0A3A1N3G6)
  a UDP-3-O-[(3R)-3-hydroxyacyl]-alpha-D-glucosamine + a (3R)-hydroxyacyl-[ACP] = a UDP-2-N,3-O-bis[(3R)-3-hydroxyacyl]-alpha-D-glucosamine + holo-[ACP] + H(+) [RHEA:53836]
